EMBL GEMs Uliginosibacterium gangwonense DSM 18521: Transport, Inner Membrane (part 2 of 2)
Organism: Uliginosibacterium gangwonense DSM 18521
157 reactions and 102 genes.
The model file names no subsystems; reactions are grouped by the subsystem or pathway that their identifiers have in BiGG, VMH, KEGG or MetaCyc, so a group may be only a fragment of its pathway.

- Potassium [cytosol] + Ammonium [periplasm] -> Ammonium [cytosol] + Potassium [periplasm]. Ammonium transport out via K+ antiport (periplasm), encoded by WP_018609900.1.
- ATP [cytosol] + H2O [cytosol] + Nitrate [periplasm] -> ADP [cytosol] + H+ [cytosol] + Nitrate [cytosol] + Phosphate [cytosol]. Nitrate transport via ABC system (periplasm) (EC 3.6.3.26), encoded by WP_018604563.1 and WP_026259237.1.
- 2 H+ [periplasm] + Oxaloacetate [periplasm] -> 2 H+ [cytosol] + Oxaloacetate [cytosol]. Oxaloacetate transport via proton symport 2 H  periplasm, encoded by WP_026259446.1.
- 2 H+ [periplasm] + Orotate [periplasm] -> 2 H+ [cytosol] + Orotate [cytosol]. Orotate transport via proton symport (2 H) (periplasm), encoded by WP_026259446.1.
- ATP [cytosol] + H2O [cytosol] + 1,2-didodecanoyl-sn-glycerol 3-phosphate [cytosol] -> ADP [cytosol] + H+ [cytosol] + Phosphate [cytosol] + 1,2-didodecanoyl-sn-glycerol 3-phosphate [periplasm]. Phosphatidate transport via ABC system (n-C12:0, periplasm), encoded by WP_018605215.1 or WP_018606909.1.
- ATP [cytosol] + H2O [cytosol] + 1,2-ditetradecanoyl-sn-glycerol 3-phosphate [cytosol] -> ADP [cytosol] + H+ [cytosol] + Phosphate [cytosol] + 1,2-ditetradecanoyl-sn-glycerol 3-phosphate [periplasm]. Phosphatidate transport via ABC system (n-C14:0, periplasm), encoded by WP_018605215.1 or WP_018606909.1.
- ATP [cytosol] + H2O [cytosol] + 1,2-ditetradec-7-enoyl-sn-glycerol 3-phosphate [cytosol] -> ADP [cytosol] + H+ [cytosol] + Phosphate [cytosol] + 1,2-ditetradec-7-enoyl-sn-glycerol 3-phosphate [periplasm]. Phosphatidate transport via ABC system (n-C14:1, periplasm), encoded by WP_018605215.1 or WP_018606909.1.
- ATP [cytosol] + H2O [cytosol] + 1,2-dihexadecanoyl-sn-glycerol 3-phosphate [cytosol] -> ADP [cytosol] + H+ [cytosol] + Phosphate [cytosol] + 1,2-dihexadecanoyl-sn-glycerol 3-phosphate [periplasm]. Phosphatidate transport via ABC system (n-C16:0, periplasm), encoded by WP_018605215.1 or WP_018606909.1.
- ATP [cytosol] + H2O [cytosol] + 1,2-dihexadec-9-enoyl-sn-glycerol 3-phosphate [cytosol] -> ADP [cytosol] + H+ [cytosol] + Phosphate [cytosol] + 1,2-dihexadec-9-enoyl-sn-glycerol 3-phosphate [periplasm]. Phosphatidate transport via ABC system (n-C16:1, periplasm), encoded by WP_018605215.1 or WP_018606909.1.
- ATP [cytosol] + H2O [cytosol] + 1,2-dioctadecanoyl-sn-glycerol 3-phosphate [cytosol] -> ADP [cytosol] + H+ [cytosol] + Phosphate [cytosol] + 1,2-dioctadecanoyl-sn-glycerol 3-phosphate [periplasm]. Phosphatidate transport via ABC system (n-C18:0, periplasm), encoded by WP_018605215.1 or WP_018606909.1.
- ATP [cytosol] + H2O [cytosol] + 1,2-dioctadec-11-enoyl-sn-glycerol 3-phosphate [cytosol] -> ADP [cytosol] + H+ [cytosol] + Phosphate [cytosol] + 1,2-dioctadec-11-enoyl-sn-glycerol 3-phosphate [periplasm]. Phosphatidate transport via ABC system (n-C18:1, periplasm), encoded by WP_018605215.1 or WP_018606909.1.
- Sodium [periplasm] + Phenylacetic acid [periplasm] <-> Sodium [cytosol] + Phenylacetic acid [cytosol]. Phenylacetic acid transport via sodium symport MSF, no gene assigned.
- ATP [cytosol] + H2O [cytosol] + Phosphatidylethanolamine (didodecanoyl, n-C12:0) [cytosol] -> ADP [cytosol] + H+ [cytosol] + Phosphate [cytosol] + Phosphatidylethanolamine (didodecanoyl, n-C12:0) [periplasm]. Phosphatidylethanolamine transport via ABC system (n-C12:0, periplasm), encoded by WP_018605215.1 or WP_018606909.1.
- ATP [cytosol] + H2O [cytosol] + Phosphatidylethanolamine (ditetradecanoyl, n-C14:0) [cytosol] -> ADP [cytosol] + H+ [cytosol] + Phosphate [cytosol] + Phosphatidylethanolamine (ditetradecanoyl, n-C14:0) [periplasm]. Phosphatidylethanolamine transport via ABC system (n-C14:0, periplasm), encoded by WP_018605215.1 or WP_018606909.1.
- ATP [cytosol] + H2O [cytosol] + Phosphatidylethanolamine (ditetradec-7-enoyl, n-C14:1) [cytosol] -> ADP [cytosol] + H+ [cytosol] + Phosphate [cytosol] + Phosphatidylethanolamine (ditetradec-7-enoyl, n-C14:1) [periplasm]. Phosphatidylethanolamine transport via ABC system (n-C14:1, periplasm), encoded by WP_018605215.1 or WP_018606909.1.
- ATP [cytosol] + H2O [cytosol] + Phosphatidylethanolamine (dihexadecanoyl, n-C16:0) [cytosol] -> ADP [cytosol] + H+ [cytosol] + Phosphate [cytosol] + Phosphatidylethanolamine (dihexadecanoyl, n-C16:0) [periplasm]. Phosphatidylethanolamine transport via ABC system (n-C16:0, periplasm), encoded by WP_018605215.1 or WP_018606909.1.
- ATP [cytosol] + H2O [cytosol] + Phosphatidylethanolamine (dihexadec-9enoyl, n-C16:1) [cytosol] -> ADP [cytosol] + H+ [cytosol] + Phosphate [cytosol] + Phosphatidylethanolamine (dihexadec-9enoyl, n-C16:1) [periplasm]. Phosphatidylethanolamine transport via ABC system (n-C16:1, periplasm), encoded by WP_018605215.1 or WP_018606909.1.
- ATP [cytosol] + H2O [cytosol] + Phosphatidylethanolamine (dioctadecanoyl, n-C18:0) [cytosol] -> ADP [cytosol] + H+ [cytosol] + Phosphate [cytosol] + Phosphatidylethanolamine (dioctadecanoyl, n-C18:0) [periplasm]. Phosphatidylethanolamine transport via ABC system (n-C18:0, periplasm), encoded by WP_018605215.1 or WP_018606909.1.
- ATP [cytosol] + H2O [cytosol] + Phosphatidylethanolamine (dioctadec-11-enoyl, n-C18:1) [cytosol] -> ADP [cytosol] + H+ [cytosol] + Phosphate [cytosol] + Phosphatidylethanolamine (dioctadec-11-enoyl, n-C18:1) [periplasm]. Phosphatidylethanolamine transport via ABC system (n-C18:1, periplasm), encoded by WP_018605215.1 or WP_018606909.1.
- ATP [cytosol] + H2O [cytosol] + Phosphatidylglycerol (didodecanoyl, n-C12:0) [cytosol] -> ADP [cytosol] + H+ [cytosol] + Phosphate [cytosol] + Phosphatidylglycerol (didodecanoyl, n-C12:0) [periplasm]. Phosphatidylglycerol transport via ABC system (n-C12:0, periplasm), encoded by WP_018605215.1 or WP_018606909.1.
- ATP [cytosol] + H2O [cytosol] + Phosphatidylglycerol (ditetradecanoyl, n-C14:0) [cytosol] -> ADP [cytosol] + H+ [cytosol] + Phosphate [cytosol] + Phosphatidylglycerol (ditetradecanoyl, n-C14:0) [periplasm]. Phosphatidylglycerol transport via ABC system (n-C14:0, periplasm), encoded by WP_018605215.1 or WP_018606909.1.
- ATP [cytosol] + H2O [cytosol] + Phosphatidylglycerol (ditetradec-7-enoyl, n-C14:1) [cytosol] -> ADP [cytosol] + H+ [cytosol] + Phosphate [cytosol] + Phosphatidylglycerol (ditetradec-7-enoyl, n-C14:1) [periplasm]. Phosphatidylglycerol transport via ABC system (n-C14:1, periplasm), encoded by WP_018605215.1 or WP_018606909.1.
- ATP [cytosol] + H2O [cytosol] + Phosphatidylglycerol (dihexadecanoyl, n-C16:0) [cytosol] -> ADP [cytosol] + H+ [cytosol] + Phosphate [cytosol] + Phosphatidylglycerol (dihexadecanoyl, n-C16:0) [periplasm]. Phosphatidylglycerol transport via ABC system (n-C16:0, periplasm), encoded by WP_018605215.1 or WP_018606909.1.
- ATP [cytosol] + H2O [cytosol] + Phosphatidylglycerol (dihexadec-9-enoyl, n-C16:1) [cytosol] -> ADP [cytosol] + H+ [cytosol] + Phosphate [cytosol] + Phosphatidylglycerol (dihexadec-9-enoyl, n-C16:1) [periplasm]. Phosphatidylglycerol transport via ABC system (n-C16:1, periplasm), encoded by WP_018605215.1 or WP_018606909.1.
- ATP [cytosol] + H2O [cytosol] + Phosphatidylglycerol (dioctadecanoyl, n-C18:0) [cytosol] -> ADP [cytosol] + H+ [cytosol] + Phosphate [cytosol] + Phosphatidylglycerol (dioctadecanoyl, n-C18:0) [periplasm]. Phosphatidylglycerol transport via ABC system (n-C18:0, periplasm), encoded by WP_018605215.1 or WP_018606909.1.
- ATP [cytosol] + H2O [cytosol] + Phosphatidylglycerol (dioctadec-11-enoyl, n-C18:1) [cytosol] -> ADP [cytosol] + H+ [cytosol] + Phosphate [cytosol] + Phosphatidylglycerol (dioctadec-11-enoyl, n-C18:1) [periplasm]. Phosphatidylglycerol transport via ABC system (n-C18:1, periplasm), encoded by WP_018605215.1 or WP_018606909.1.
- ATP [cytosol] + H2O [cytosol] + Phosphatidylglycerophosphate (didodecanoyl, n-C12:0) [cytosol] -> ADP [cytosol] + H+ [cytosol] + Phosphate [cytosol] + Phosphatidylglycerophosphate (didodecanoyl, n-C12:0) [periplasm]. Phosphatidylglycerophosphate transport via ABC system (n-C12:0, periplasm), encoded by WP_018605215.1 or WP_018606909.1.
- ATP [cytosol] + H2O [cytosol] + Phosphatidylglycerophosphate (ditetradecanoyl, n-C14:0) [cytosol] -> ADP [cytosol] + H+ [cytosol] + Phosphate [cytosol] + Phosphatidylglycerophosphate (ditetradecanoyl, n-C14:0) [periplasm]. Phosphatidylglycerophosphate transport via ABC system (n-C14:0, periplasm), encoded by WP_018605215.1 or WP_018606909.1.
- ATP [cytosol] + H2O [cytosol] + Phosphatidylglycerophosphate (ditetradec-7-enoyl, n-C14:1) [cytosol] -> ADP [cytosol] + H+ [cytosol] + Phosphate [cytosol] + Phosphatidylglycerophosphate (ditetradec-7-enoyl, n-C14:1) [periplasm]. Phosphatidylglycerophosphate transport via ABC system (n-C14:1, periplasm), encoded by WP_018605215.1 or WP_018606909.1.
- ATP [cytosol] + H2O [cytosol] + Phosphatidylglycerophosphate (dihexadecanoyl, n-C16:0) [cytosol] -> ADP [cytosol] + H+ [cytosol] + Phosphate [cytosol] + Phosphatidylglycerophosphate (dihexadecanoyl, n-C16:0) [periplasm]. Phosphatidylglycerophosphate transport via ABC system (n-C16:0, periplasm), encoded by WP_018605215.1 or WP_018606909.1.
- ATP [cytosol] + H2O [cytosol] + Phosphatidylglycerophosphate (dihexadec-9-enoyl, n-C16:1) [cytosol] -> ADP [cytosol] + H+ [cytosol] + Phosphate [cytosol] + Phosphatidylglycerophosphate (dihexadec-9-enoyl, n-C16:1) [periplasm]. Phosphatidylglycerophosphate transport via ABC system (n-C16:1, periplasm), encoded by WP_018605215.1 or WP_018606909.1.
- ATP [cytosol] + H2O [cytosol] + Phosphatidylglycerophosphate (dioctadecanoyl, n-C18:0) [cytosol] -> ADP [cytosol] + H+ [cytosol] + Phosphate [cytosol] + Phosphatidylglycerophosphate (dioctadecanoyl, n-C18:0) [periplasm]. Phosphatidylglycerophosphate transport via ABC system (n-C18:0, periplasm), encoded by WP_018605215.1 or WP_018606909.1.
- ATP [cytosol] + H2O [cytosol] + Phosphatidylglycerophosphate (dioctadec-11-enoyl, n-C18:1) [cytosol] -> ADP [cytosol] + H+ [cytosol] + Phosphate [cytosol] + Phosphatidylglycerophosphate (dioctadec-11-enoyl, n-C18:1) [periplasm]. Phosphatidylglycerophosphate transport via ABC system (n-C18:1, periplasm), encoded by WP_018605215.1 or WP_018606909.1.
- ATP [cytosol] + H2O [cytosol] + Protoheme [cytosol] -> ADP [cytosol] + H+ [cytosol] + Phosphate [cytosol] + Protoheme [periplasm]. Protoheme transport via ABC system (periplasm) (EC 3.6.3.41), encoded by (WP_018608456.1 and WP_018608457.1 and WP_018608458.1) or (WP_018610494.1 and WP_018610495.1 and WP_026259418.1).
- H+ [periplasm] + L-Phenylalanine [periplasm] <-> H+ [cytosol] + L-Phenylalanine [cytosol]. L-phenylalanine reversible transport via proton symport (periplasm), encoded by WP_018608847.1.
- H+ [periplasm] + Propionate (n-C3:0) [periplasm] -> H+ [cytosol] + Propionate (n-C3:0) [cytosol]. H+/Propionate symporter (periplasm), no gene assigned.
- ATP [cytosol] + H2O [cytosol] + L-Proline [periplasm] -> ADP [cytosol] + H+ [cytosol] + Phosphate [cytosol] + L-Proline [cytosol]. L-proline transport via ABC system (periplasm), encoded by WP_018606858.1 and WP_018606861.1 and WP_018609815.1 and WP_026258989.1.
- H+ [periplasm] + L-Proline [periplasm] <-> H+ [cytosol] + L-Proline [cytosol]. L-proline reversible transport via proton symport (periplasm), encoded by WP_018608503.1.
- ATP [cytosol] + H2O [cytosol] + L-Prolinylglycine [periplasm] -> ADP [cytosol] + H+ [cytosol] + Phosphate [cytosol] + L-Prolinylglycine [cytosol]. L-Prolinylglycine (Pro-Gly) transport via ABC system (periplasm), encoded by WP_018608958.1 and WP_018608959.1 and WP_018608960.1 and WP_018608961.1 and WP_018608962.1.
- ATP [cytosol] + H2O [cytosol] + Putrescine [periplasm] -> ADP [cytosol] + H+ [cytosol] + Phosphate [cytosol] + Putrescine [cytosol]. Putrescine transport via ABC system (periplasm) (EC 3.6.3.31), encoded by WP_018607677.1 or (WP_018605106.1 and WP_018605107.1 and WP_018605109.1 and WP_018605111.1).
- ATP [cytosol] + H2O [cytosol] + D-Ribose [periplasm] -> ADP [cytosol] + H+ [cytosol] + Phosphate [cytosol] + D-Ribose [cytosol]. D-ribose transport via ABC system (periplasm) (EC 3.6.3.17), encoded by WP_018610013.1 or (WP_018605665.1 and WP_018605666.1 and WP_018605667.1) or (WP_018605666.1 and WP_018605667.1 and WP_026259359.1) or (WP_018604919.1 and WP_018604921.1 and WP_018604927.1 and WP_026258753.1) or (WP_018604927.1 and WP_018606606.1 and WP_018606611.1 and WP_018610013.1) or (WP_018605664.1 and WP_018605665.1 and WP_018605666.1 and WP_018605667.1).
- H+ [periplasm] + L-Serine [periplasm] <-> H+ [cytosol] + L-Serine [cytosol]. L-serine reversible transport via proton symport (periplasm), encoded by WP_018605309.1.
- ATP [cytosol] + H2O [cytosol] + Sulfite [periplasm] -> ADP [cytosol] + H+ [cytosol] + Phosphate [cytosol] + Sulfite [cytosol]. Sulfite transport via ABC system (periplasm), encoded by WP_018605586.1 and WP_018605587.1 and WP_018606594.1 and WP_018608909.1.
- ATP [cytosol] + H2O [cytosol] + Spermidine [periplasm] -> ADP [cytosol] + H+ [cytosol] + Phosphate [cytosol] + Spermidine [cytosol]. Spermidine transport via ABC system (periplasm) (EC 3.6.3.31), encoded by WP_018605106.1 and WP_018605107.1 and WP_018605109.1 and WP_018605111.1.
- ATP [cytosol] + H2O [cytosol] + Sulfoacetate [periplasm] -> ADP [cytosol] + H+ [cytosol] + Phosphate [cytosol] + Sulfoacetate [cytosol]. Sulfoacetate transport via ABC system (periplasm), encoded by (WP_018608829.1 and WP_018608831.1 and WP_018608835.1) or (WP_018608831.1 and WP_018608835.1 and WP_018610096.1).
- ATP [cytosol] + H2O [cytosol] + Taurine [periplasm] -> ADP [cytosol] + H+ [cytosol] + Phosphate [cytosol] + Taurine [cytosol]. Taurine transport via ABC system (periplasm) (EC 3.6.3.36), encoded by (WP_018607256.1 and WP_018607257.1 and WP_018607258.1) or (WP_018608829.1 and WP_018608831.1 and WP_018608835.1).
- H+ [periplasm] + L-Tryptophan [periplasm] <-> H+ [cytosol] + L-Tryptophan [cytosol]. L-tryptophan reversible transport via proton symport (periplasm), encoded by WP_018608847.1.
- H+ [periplasm] + L-Tyrosine [periplasm] <-> H+ [cytosol] + L-Tyrosine [cytosol]. L-tyrosine reversible transport via proton symport (periplasm), encoded by WP_018608847.1.
- H+ [periplasm] + 4-Hydroxybenzoate [periplasm] <-> 4-Hydroxybenzoate [cytosol] + H+ [cytosol]. UHBZ1t LPAREN pp RPAREN, no gene assigned.
- ATP [cytosol] + H2O [cytosol] + L-Valine [periplasm] -> ADP [cytosol] + H+ [cytosol] + Phosphate [cytosol] + L-Valine [cytosol]. L-valine transport via ABC system (periplasm), encoded by (WP_018604475.1 and WP_018605879.1 and WP_018610720.1 and WP_026258695.1) or (WP_018606858.1 and WP_018606861.1 and WP_018609815.1 and WP_026258989.1).
- ATP [cytosol] + H2O [cytosol] + D-Xylose [periplasm] -> ADP [cytosol] + H+ [cytosol] + Phosphate [cytosol] + D-Xylose [cytosol]. D-xylose transport via ABC system (periplasm), encoded by WP_018608328.1 and WP_018608329.1 and WP_018608330.1.
- H+ [periplasm] + L-Xylulose [periplasm] -> H+ [cytosol] + L-Xylulose [cytosol]. L-xylulose transport in via proton symport (periplasm), no gene assigned.
- L-Arabinose [periplasm] + H+ [periplasm] <-> L-Arabinose [cytosol] + H+ [cytosol]. L-arabinose transport via proton symport (periplasm), no gene assigned.
- L-Arabinose [cytosol] + H+ [periplasm] -> H+ [cytosol] + L-Arabinose [periplasm]. L-arabinose transport via proton antiport (periplasm), encoded by WP_018607992.1.
- ATP [cytosol] + H2O [cytosol] + L-Arginine [periplasm] -> ADP [cytosol] + L-Arginine [cytosol] + H+ [cytosol] + Phosphate [cytosol]. L-arginine transport via ABC system (periplasm) (EC 3.6.3.21), encoded by (WP_026258798.1 and WP_026258799.1) or (WP_018606858.1 and WP_018606861.1 and WP_018609815.1 and WP_026258989.1).
- L-Arginine [cytosol] + H+ [periplasm] -> H+ [cytosol] + L-Arginine [periplasm]. L-arginine transport out via proton antiport (cytoplasm to periplasm), encoded by WP_018608975.1.
- H+ [periplasm] + Arsenate [periplasm] <-> Arsenate [cytosol] + H+ [cytosol]. Arsenate reversible transport via symport (periplasm), encoded by WP_026259042.1.
- Arsenate [cytosol] + Sodium [periplasm] -> Sodium [cytosol] + Arsenate [periplasm]. Arsenate transporter via sodium antiport (periplasm), encoded by WP_033406051.1.
- D-Carnitine [periplasm] + H+ [periplasm] <-> D-Carnitine [cytosol] + H+ [cytosol]. D-carnitine outward transport (H+ antiport), encoded by WP_018608503.1.
- D-Carnitine [cytosol] + L-Carnitine [periplasm] -> L-Carnitine [cytosol] + D-Carnitine [periplasm]. L-carnitine/D-carnitine antiporter (periplasm), no gene assigned.
- ATP [cytosol] + H2O [cytosol] + L-Cysteine [periplasm] -> ADP [cytosol] + L-Cysteine [cytosol] + H+ [cytosol] + Phosphate [cytosol]. L-cysteine uptake via ABC system (periplasm) (EC 3.6.3.21), encoded by WP_018609817.1 and WP_026258798.1 and WP_083917645.1.
- L-Cysteine [cytosol] -> L-Cysteine [periplasm]. L-cysteine export via facilitated transport, encoded by WP_018607554.1 or WP_018610196.1.
- H+ [periplasm] + D Arabinose [periplasm] -> H+ [cytosol] + D Arabinose [cytosol]. D-arabinose transport via proton symport (periplasm), encoded by WP_083917777.1.
- H+ [periplasm] + D Arabinose [cytosol] -> H+ [cytosol] + D Arabinose [periplasm]. D-arabinose transport via proton antiport (periplasm), encoded by WP_018607343.1 or WP_018607992.1.
- H+ [cytosol] + Indole [cytosol] -> H+ [periplasm] + Indole [periplasm]. Indole transport via proton symport, irreversible (periplasm), encoded by WP_018605461.1 or (WP_018605461.1 and WP_018605462.1) or (WP_018605068.1 and WP_018605461.1 and WP_018605462.1).
- H+ [periplasm] + Indole [periplasm] <-> H+ [cytosol] + Indole [cytosol]. Indole transport via proton symport, reversible (periplasm), no gene assigned.
- ATP [cytosol] + H2O [cytosol] + L-Lysine [periplasm] -> ADP [cytosol] + H+ [cytosol] + L-Lysine [cytosol] + Phosphate [cytosol]. L-lysine transport via ABC system (periplasm) (EC 3.6.3.21), encoded by WP_026258798.1 and WP_026258799.1.
- L-Lysine [cytosol] + H+ [periplasm] -> H+ [cytosol] + L-Lysine [periplasm]. L-lysine transport out via proton antiport (cytoplasm to periplasm), encoded by WP_018604538.1 or WP_018608975.1.
- H+ [periplasm] + L-Lysine [periplasm] -> H+ [cytosol] + L-Lysine [cytosol]. L-lysine transport in via proton symport (periplasm), encoded by WP_018608774.1.
- H+ [periplasm] + Melibiose [periplasm] -> H+ [cytosol] + Melibiose [cytosol]. Melibiose transport in via symport (periplasm), no gene assigned.
- Melibiose [cytosol] + H+ [periplasm] -> H+ [cytosol] + Melibiose [periplasm]. Melibiose transport in via antiport (periplasm), encoded by WP_018607992.1.
- 2 H+ [periplasm] + Succinate [periplasm] -> 2 H+ [cytosol] + Succinate [cytosol]. Succinate transport via proton symport (2 H) (periplasm), encoded by WP_026259446.1.
- Succinate [cytosol] + H+ [periplasm] -> H+ [cytosol] + Succinate [periplasm]. Succinate transport out via proton antiport (periplasm), no gene assigned.
- ATP [cytosol] + H2O [cytosol] + L-Threonine [periplasm] -> ADP [cytosol] + H+ [cytosol] + Phosphate [cytosol] + L-Threonine [cytosol]. L-threonine transport via ABC system (periplasm), encoded by WP_018604475.1 and WP_018605879.1 and WP_018610720.1 and WP_026258695.1.
- L-Threonine [cytosol] + H+ [periplasm] -> H+ [cytosol] + L-Threonine [periplasm]. L-threonine efflux transport via proton antiport (periplasm), encoded by WP_083917807.1.